# Phytohormone action > salicylic acid

Organism: Ananas comosus
Source: MapMan bin assignment (PLAZA 5.0)

Phytohormone action > salicylic acid > biosynthesis (1):
- Aco006849

Phytohormone action > salicylic acid > perception and signal transduction (2):
LOC109716388, Aco005014

Identifier: 11.8
Parent bin: Phytohormone action
Child terms with annotated genes: Phytohormone action > salicylic acid > biosynthesis (1); Phytohormone action > salicylic acid > perception and signal transduction (2)
